UMP biosynthesis via de novo pathway in Rhynchosporium graminicola

Class: Pyrimidine metabolism. Proteins placed by automatic annotation (unreviewed entries).

Sub-pathway: (S)-dihydroorotate from bicarbonate
Step 2 of 3: aspartate carbamoyltransferase (EC 2.1.3.2); carbamoyl-phosphate synthase (glutamine-hydrolyzing) (EC 6.3.5.5); carbamoyl-phosphate synthase (ammonia) (EC 6.3.4.16); glutaminase (EC 3.5.1.2). Genes: RCO7_01321 (A0A1E1LLG4)
  carbamoyl phosphate + L-aspartate = N-carbamoyl-L-aspartate + phosphate + H(+) [RHEA:20013]
  hydrogencarbonate + L-glutamine + 2 ATP + H2O = carbamoyl phosphate + L-glutamate + 2 ADP + phosphate + 2 H(+) [RHEA:18633]
  hydrogencarbonate + NH4(+) + 2 ATP = carbamoyl phosphate + 2 ADP + phosphate + 2 H(+) [RHEA:18029]
  L-glutamine + H2O = L-glutamate + NH4(+) [RHEA:15889]

Sub-pathway: orotate from (S)-dihydroorotate (quinone route)
Step 1 of 1: dihydroorotate dehydrogenase (quinone) (EC 1.3.5.2). Genes: RCO7_08008 (A0A1E1K6U0)
  (S)-dihydroorotate + a quinone = orotate + a quinol [RHEA:30187]

Sub-pathway: UMP from orotate
Step 1 of 2: orotate phosphoribosyltransferase (EC 2.4.2.10). Genes: RCO7_03066 (A0A1E1KRM6)
  orotidine 5'-phosphate + diphosphate = orotate + 5-phospho-alpha-D-ribose 1-diphosphate [RHEA:10380]

Not placed at a step:
Member: dihydroorotate oxidase (fumarate) (EC 1.3.98.1). Genes: RCO7_10920 (A0A1E1LQE6)
  (S)-dihydroorotate + fumarate = orotate + succinate [RHEA:30059]
Other members. Genes: RCO7_00774 (A0A1E1K2E6), RCO7_00287 (A0A1E1KH49), RCO7_07978 (A0A1E1KNY8)
